# Pentose and glucuronate interconversions - Methanocaldococcus infernus
KEGG pathway mif00040
Organism: Methanocaldococcus infernus (Prokaryotes > Archaea > Methanobacteriota > Methanocaldococcus)
Genes are placed on KEGG's reference pathway by orthology. The organism may not use every step.
Class: Metabolism > Carbohydrate metabolism

[Reactions]
* UDP-glucose <=> UDP-glucuronate. UDP-glucose + H2O + 2 NAD+ <=> UDP-glucuronate + 2 NADH + 2 H+ (R00286, EC 1.1.1.22). Catalysed by UDPglucose 6-dehydrogenase: Metin_1456.
* D-Glucose 1-phosphate => UDP-glucose. UTP + D-Glucose 1-phosphate <=> Diphosphate + UDP-glucose (R00289, EC 2.7.7.9). Catalysed by UTP--glucose-1-phosphate uridylyltransferase: Metin_0902.
* D-Ribulose 5-phosphate <=> D-Xylulose 5-phosphate (R01529, EC 5.1.3.1). Catalysed by ribulose-phosphate 3-epimerase: Metin_0186.
* D-Ribulose 1-phosphate <=> Glycerone phosphate + Glycolaldehyde (R12696, EC 4.1.2.17). Catalysed by L-fuculose-phosphate aldolase: Metin_0421.
